IAA biosynthesis II

Organism: Beta vulgaris
Source: Plant Reactome R-BVU-1119580; GO: indoleacetic acid conjugate metabolic process (GO:0033473)

Inferred computationally, by protein orthology, from the curated rice pathway; names of forms and residue numbers follow that pathway's proteins.

Part of: Hormone signaling, transport, and metabolism

Steps (the source gives no order):

1. indole-3-acetyl-ala+H2O->indole-3-acetate+L-alanine
Reaction: indole-3-acetyl-ala + H2O => IAA + L-Ala
Compartment: cytosol
Catalyst: IAA-amino acid hydrolase, hydrolase activity, acting on carbon-nitrogen (but not peptide) bonds, in linear amides (EC 3.5.1)
Where:
  indole-3-acetyl-ala = N-(indole-3-acetyl)-L-alanine
  IAA = indole-3-acetic acid
  L-Ala = L-alanine zwitterion
  IAA-amino acid hydrolase = any of LOC104903695, LOC104904730, LOC104890952

2. indole-3-acetyl-leu+H2O->indole-3-acetate+L-leucine
Reaction: indole-3-acetyl-leu + H2O => L-Leu + IAA
Compartment: cytosol
Where:
  indole-3-acetyl-leu = N-(indole-3-acetyl)-L-leucine
  L-Leu = L-leucine zwitterion

Genes (3): LOC104890952, LOC104903695, LOC104904730